Vitamin B6 metabolism - Staphylococcus condimenti
KEGG pathway scv00750
Organism: Staphylococcus condimenti (Prokaryotes > Bacteria > Bacilli > Staphylococcus)
Genes are placed on KEGG's reference pathway by orthology. The organism may not use every step.
Class: Metabolism > Metabolism of cofactors and vitamins

## Reactions
- D-Ribose 5-phosphate + D-Glyceraldehyde 3-phosphate + L-Glutamine => Pyridoxal phosphate. D-Ribose 5-phosphate + D-Glyceraldehyde 3-phosphate + L-Glutamine <=> Pyridoxal phosphate + L-Glutamate + 3 H2O + Orthophosphate (R10089, EC 4.3.3.6). Catalysed by pyridoxal 5'-phosphate synthase pdxS subunit: A4G25_06800; pyridoxal 5'-phosphate synthase pdxT subunit: A4G25_06795.
- O-Phospho-4-hydroxy-L-threonine => 4-Hydroxy-L-threonine. O-Phospho-4-hydroxy-L-threonine + H2O <=> 4-Hydroxy-L-threonine + Orthophosphate (R05086, EC 4.2.3.1). Catalysed by threonine synthase: A4G25_02610.
- Pyridoxal => Pyridoxal phosphate. ATP + Pyridoxal <=> ADP + Pyridoxal phosphate (R00174, EC 2.7.1.35). Catalysed by pyridoxine kinase: A4G25_06520.
- Pyridoxine => Pyridoxine phosphate. ATP + Pyridoxine <=> ADP + Pyridoxine phosphate (R01909, EC 2.7.1.35). Catalysed by pyridoxine kinase: A4G25_06520.
- Pyridoxamine => Pyridoxamine phosphate. ATP + Pyridoxamine <=> ADP + Pyridoxamine phosphate (R02493, EC 2.7.1.35). Catalysed by pyridoxine kinase: A4G25_06520.

## Modules complete in this genome
- Pyridoxal phosphate biosynthesis, R5P + glyceraldehyde-3P + glutamine => pyridoxal-P (M00916)
